Regulon: Solyc06g008030.2 targets
Species: Solanum lycopersicum
Database: PlantRegMap
Method: promoter motif matches that lie in conserved elements or pass the FunTFBS conservation filter

Targets with a functional binding site (FunTFBS) (190):
ABCG43, ACS3, BAM1, bmy3, Cel2, CKX4, CNX61.0, CO1, CO3, eIF-5A3, FRO1, GAPC2, GPAT, IAA7, NCED2, PAL2, PSBR, Rab1A, rbcS1, Solyc00g110870.2, Solyc00g280110.1, Solyc01g007100.2, Solyc01g007110.2, Solyc01g015020.2, Solyc01g067280.2,
Solyc01g073710.2, Solyc01g073770.2, Solyc01g074000.2, Solyc01g079110.2, Solyc01g080130.2, Solyc01g080600.2, Solyc01g081640.2, Solyc01g088020.2, Solyc01g090150.1, Solyc01g090160.2, Solyc01g095460.2, Solyc01g098720.2, Solyc01g099840.2, Solyc01g100220.2, Solyc01g106430.2, Solyc01g107660.2, Solyc01g108100.2, Solyc01g110110.2, Solyc01g110550.2, Solyc02g068030.1, Solyc02g071160.2, Solyc02g071870.2, Solyc02g077590.1, Solyc02g077980.1, Solyc02g078810.2,
Solyc02g079150.1, Solyc02g082690.2, Solyc02g084510.2, Solyc02g086300.2, Solyc02g087920.2, Solyc02g088910.2, Solyc02g089320.2, Solyc02g093190.2, Solyc02g093590.2, Solyc03g005050.2, Solyc03g007790.2, Solyc03g013240.2, Solyc03g025290.2, Solyc03g025430.1, Solyc03g026290.2, Solyc03g082660.2, Solyc03g095700.1, Solyc03g098020.2, Solyc03g111630.2, Solyc03g111640.2, Solyc03g111830.2, Solyc03g113550.2, Solyc03g114160.1, Solyc03g114320.2, Solyc03g114450.2,
Solyc03g116390.2, Solyc03g116400.2, Solyc03g116750.2, Solyc03g117680.2, Solyc03g117840.2, Solyc03g119070.2, Solyc03g119100.1, Solyc03g119820.1, Solyc03g121460.1, Solyc03g121870.2, Solyc03g122030.1, Solyc04g007290.2, Solyc04g008230.2, Solyc04g010070.2, Solyc04g014370.2, Solyc04g049960.2, Solyc04g051690.2, Solyc04g054890.2, Solyc04g073970.2, Solyc04g076600.1, Solyc04g076680.2, Solyc04g077850.2, Solyc04g079690.2, Solyc04g080810.2, Solyc04g080850.2,
Solyc04g080960.2, Solyc04g081420.2, Solyc04g081480.1, Solyc04g081980.2, Solyc04g082290.2, Solyc04g082810.2, Solyc05g005670.1, Solyc05g006320.2, Solyc05g015390.2, Solyc05g016410.2, Solyc05g044440.1, Solyc05g052470.2, Solyc05g052980.2, Solyc05g054730.2, Solyc06g005360.2, Solyc06g005470.2, Solyc06g035690.2, Solyc06g036070.2, Solyc06g048950.2, Solyc06g060520.1, Solyc06g064570.2, Solyc06g066000.1, Solyc06g072740.1, Solyc06g073090.2, Solyc06g074170.2,
Solyc06g074510.2, Solyc06g074820.2, Solyc06g076790.1, Solyc06g083880.2, Solyc07g005620.2, Solyc07g006630.2, Solyc07g015910.2, Solyc07g038160.2, Solyc07g040720.2, Solyc07g041210.2, Solyc07g043070.2, Solyc07g043560.2, Solyc07g045140.2, Solyc07g053140.2, Solyc07g056370.2, Solyc07g063870.2, Solyc07g065670.1, Solyc07g066350.1, Solyc08g006600.2, Solyc08g007910.2, Solyc08g016770.2, Solyc08g061890.2, Solyc08g065210.1, Solyc08g067630.2, Solyc08g067920.2,
Solyc08g075320.2, Solyc08g077360.2, Solyc08g082590.2, Solyc08g083040.2, Solyc08g083080.2, Solyc09g007830.2, Solyc09g007990.2, Solyc09g008770.2, Solyc09g009760.1, Solyc09g010800.2, Solyc09g011470.2, Solyc09g031750.2, Solyc09g064820.1, Solyc09g076050.2, Solyc09g083290.2, Solyc09g091120.2, Solyc09g091240.2, Solyc10g005080.2, Solyc10g007400.2, Solyc10g008020.2, Solyc10g009120.1, Solyc10g050220.1, Solyc10g075160.1, Solyc10g081800.1, Solyc10g083370.1,
Solyc11g010170.1, Solyc11g012880.1, Solyc11g017470.1, Solyc11g068950.1, Solyc12g005780.1, Solyc12g006120.1, Solyc12g007200.1, Solyc12g008780.1, Solyc12g013810.1, Solyc12g062250.1, Solyc12g088050.1, Solyc12g088350.1, Solyc12g088720.1, Solyc12g098850.1, TH2

Targets with a motif in a conserved element (197):
FSB1, Solyc00g072800.2, Solyc03g111100.1, ABCG14, Solyc04g073950.1, Solyc09g075520.1, Solyc06g067910.2, Solyc12g044280.1, Solyc03g121270.2, Solyc06g068550.2, Solyc03g117690.2, Solyc09g092130.2, Solyc01g095200.2, Solyc06g048840.2, Solyc03g006870.2, TCP17, Solyc02g083690.2, Solyc11g007350.1, Solyc01g087460.1, Solyc10g078540.1, Solyc01g080160.2, Solyc08g061110.1, Solyc11g056250.1, Solyc02g021670.1, Solyc01g086920.2,
Solyc03g063780.1, Solyc07g053170.2, Solyc04g040010.2, Solyc12g088680.1, Solyc11g056680.1, Solyc05g052630.2, Solyc07g065880.2, Solyc01g007700.2, Solyc09g082630.2, Solyc01g110150.2, Solyc03g007090.1, Solyc01g066640.2, Solyc02g093220.2, Solyc01g109170.2, Solyc06g060140.2, Solyc02g089860.1, Solyc00g024690.1, Solyc08g080690.2, Solyc08g005460.2, ERF-C9, Solyc12g099400.1, Solyc03g118010.2, Solyc08g066160.2, Solyc02g089330.2, Solyc11g072850.1,
Solyc05g009610.1, Solyc10g084820.1, Solyc01g107460.2, Solyc04g005380.2, Solyc09g075210.2, Solyc02g094180.2, Solyc05g018210.2, Solyc08g006160.2, Solyc03g121350.2, Solyc05g014680.1, Solyc08g061120.1, Solyc06g049070.2, Solyc08g013930.2, Solyc11g063520.1, Solyc03g116570.2, Solyc03g117580.2, Solyc03g034220.2, Solyc01g020460.1, Solyc12g098920.1, Solyc07g025400.2, NML1, Solyc02g088940.2, Solyc02g081390.2, Solyc08g029290.1, Solyc01g068060.2,
Solyc05g014690.1, Solyc06g072700.2, Solyc06g034040.1, Solyc07g041980.2, Solyc01g095980.2, Solyc02g021350.2, Solyc07g054290.1, Solyc09g075830.2, Solyc02g079360.1, Solyc05g052880.2, Solyc10g077040.1, Solyc02g080570.2, GH3.2, Solyc05g009150.2, Solyc02g036480.1, GH3-4, Solyc01g014860.2, Solyc01g105750.1, Solyc03g118460.1, Solyc11g012850.1, Solyc03g120170.1, Solyc08g007770.2, Solyc03g025340.1, SEND33, Solyc01g080500.2,
Solyc03g115230.2, Solyc03g025970.2, Solyc08g080460.1, Solyc10g083140.1, Solyc11g007150.1, Solyc10g052880.1, Solyc01g014850.2, Solyc09g056290.1, Solyc05g007960.2, Solyc12g056130.1, Solyc06g084130.2, Solyc01g017500.1, Cry3, Solyc03g113630.2, Solyc03g119390.2, Solyc10g077130.1, Solyc03g043620.1, Solyc11g063610.1, Solyc11g011360.1, Solyc06g065600.1, Solyc08g007200.2, Solyc02g081340.2, Solyc08g077420.2, Solyc08g007090.1, Solyc03g025810.2,
Solyc11g044650.1, Solyc07g041720.1, Solyc03g006710.1, ERF-H9, Solyc05g016380.2, Solyc09g090380.1, Solyc04g015750.2, Solyc12g089310.1, Solyc10g084920.1, Solyc06g074750.1, Solyc11g010150.1, Solyc06g076310.1, Solyc05g056020.2, G, Solyc11g011970.1, Solyc06g075640.1, Solyc10g079880.1, Solyc05g012210.2, Solyc02g094630.2, Solyc01g094720.2, Solyc00g118690.1, Solyc11g044630.1, Solyc12g099610.1, Solyc01g103450.2, Solyc05g052950.2,
Solyc09g075110.1, PP2C-1, Solyc01g096510.2, Solyc01g109920.2, CYP707A2, Solyc09g011430.1, AFRR, Solyc03g118620.2, Solyc11g062220.1, Solyc03g007740.2, Solyc03g117570.2, Solyc05g024260.2, Solyc01g105760.1, Dof22, Solyc01g098220.1, Solyc03g116440.1, Solyc01g007720.2, Solyc03g120040.2, Solyc00g047700.2, Solyc08g066050.2, Solyc01g105410.2, Solyc01g088240.2, Solyc11g005730.1, Solyc02g091820.1, Solyc09g007630.2,
MT4, Solyc06g075650.2, Solyc06g054110.1, Solyc08g076010.2, Solyc01g100840.2, Solyc02g082700.2, GID1ac, Solyc06g053790.2, Solyc09g090170.1, Solyc08g061910.2, Solyc03g078060.2, Solyc00g019730.1, Solyc07g047850.2, Solyc11g008250.1, Solyc03g078320.1, Solyc01g094950.2, Solyc05g053160.2, Solyc01g102390.2, Solyc07g066120.2, Solyc02g089250.2, Solyc06g050760.1, TCP20
